L-leucine degradation in Paracoccidioides lutzii

Class: Amino-acid degradation. Proteins placed by automatic annotation (unreviewed entries).

Sub-pathway: (S)-3-hydroxy-3-methylglutaryl-CoA from 3-isovaleryl-CoA
Step 2 of 3: methylcrotonoyl-CoA carboxylase (EC 6.4.1.4). Genes: PAAG_04103 (C1H009)
  3-methylbut-2-enoyl-CoA + hydrogencarbonate + ATP = 3-methyl-(2E)-glutaconyl-CoA + ADP + phosphate + H(+) [RHEA:13589]

Not placed at a step:
Member: propionyl-CoA carboxylase (EC 6.4.1.3). Genes: PAAG_00602 (C1GQ07)
  butanoyl-CoA + hydrogencarbonate + ATP = (2S)-ethylmalonyl-CoA + ADP + phosphate + H(+) [RHEA:59520]
  propanoyl-CoA + hydrogencarbonate + ATP = (S)-methylmalonyl-CoA + ADP + phosphate + H(+) [RHEA:23720]
